Organism: Homo sapiens
Evidence: text mining, prediction, high-throughput screens or automatic expansion of pathway diagrams; not curated as such by hand

Text-mined or predicted regulation:
- Transcription factors without a cited paper, each regulates transcription of [this gene product]: EGR1, ETS1, STAT1, TFAP2C [PAZAR, DoRothEA confidence D]

Target: SPACA6
Identifier: W5XKT8
Protein name: Sperm acrosome membrane-associated protein 6